Selenocysteinyl-tRNA(Sec) biosynthesis in Rhodobium orientis

Class: Aminoacyl-tRNA biosynthesis. Proteins placed by automatic annotation (unreviewed entries).

Sub-pathway: L-seryl-tRNA(Sec) from L-serine and tRNA(Sec)
Step 1 of 1: serine--tRNA ligase (EC 6.1.1.11). Genes: serS (CH339_08510, A0A327JQG6)
  tRNA(Ser) + L-serine + ATP = L-seryl-tRNA(Ser) + AMP + diphosphate + H(+) [RHEA:12292]
  tRNA(Sec) + L-serine + ATP = L-seryl-tRNA(Sec) + AMP + diphosphate + H(+) [RHEA:42580]
